Organism: Silvibacterium dinghuense. Proteins placed by automatic annotation (unreviewed entries).

Member: ethanolamine ammonia-lyase (EC 4.3.1.7). Genes: eutB (ESZ00_18845, A0A4Q1S8T0), eutC (ESZ00_18850, A0A4Q1S940)
  ethanolamine = acetaldehyde + NH4(+) [RHEA:15313]

Pathway: ethanolamine degradation (amine and polyamine degradation) in Silvibacterium dinghuense.
